D-ribose degradation in Streptomyces coelicoflavus

Class: Carbohydrate metabolism. Proteins placed by automatic annotation (unreviewed entries).

Sub-pathway: D-ribose 5-phosphate from beta-D-ribopyranose
Step 1 of 2: D-ribose pyranase (EC 5.4.99.62). Genes: rbsD (G3I46_18725, A0A6N9UQH7)
  beta-D-ribopyranose = beta-D-ribofuranose [RHEA:25432]
Step 2 of 2: ribokinase (EC 2.7.1.15). Genes: rbsK (G3I46_18720, A0A6N9UPV0)
  D-ribose + ATP = D-ribose 5-phosphate + ADP + H(+) [RHEA:13697]
